MapMan bin: Protein biosynthesis > ribosome biogenesis > small ribosomal subunit (SSU) > SSU processome > pre-40S ribosomal subunit nuclear assembly > MPP10 module > assembly factor (Imp4)
Species: Ceratophyllum demersum
Database: MapMan bin assignment (PLAZA 5.0)
Identifier: 17.1.3.2.1.1.2
Parent bin: Protein biosynthesis > ribosome biogenesis > small ribosomal subunit (SSU) > SSU processome > pre-40S ribosomal subunit nuclear assembly > MPP10 module

Genes assigned to this bin (1):
- CDE05G2398
